A KEGG organism pathway
Organism: Epinephelus fuscoguttatus (brown-marbled grouper) (Eukaryotes > Animals > Fishes > other Teleostei)
Genes are placed on KEGG's reference pathway by orthology. The organism may not use every step.

[Interactions and regulation (reference wiring, genes placed by orthology)]
  egfra/125882095 [EGFR] activates shc1.
  shc1 activates sos2/125885879 [SOS].
  sos2/125885879 [SOS] activates kras/zgc:55558.
  kras/zgc:55558 activates braf.
  braf binds ywhaba group (ywhaba, 125891195 [YWHAB_Q_Z], 125892530 [YWHAB_Q_Z], 125900660 [YWHAB_Q_Z], 125904494 [YWHAB_Q_Z]).
  braf phosphorylates map2k1.
  map2k1 phosphorylates mapk3/mapk1.
  mapk3/mapk1 inhibits cicb/cica, tle3a group (tle3a, tle2a, tle2b, tle3b, 125889766 [GRO], 125890692 [GRO]) and etv6/etv7 by phosphorylation.
  mapk3/mapk1 phosphorylates ets1.
  ets1 induces expression of prox3/prox1a/125897332 [PROX1].
  tle3a group represses expression of nr2e1.
  cicb/cica represses expression of nr2e1.
  etv6/etv7 represses expression of prox3/prox1a/125897332 [PROX1].
  125889970 [RASA1] inhibits kras/zgc:55558.
  ptpn11b/ptpn11a activates grb2b/grb2a.
  grb2b/grb2a activates sos2/125885879 [SOS].
  spry2 inhibits grb2b/grb2a.
  spry2 activates rasa3.
  rasa3 inhibits kras/zgc:55558.
  ppp2cab/125890647 [PPP2C]/125895058 [PPP2C] dephosphorylates ksr2 and braf.
  ksr2 binds ywhaba group.
  cnksr2a/si:ch211-26b3.4/125898124 [CNKSR2] activates braf.
  cnksr2a/si:ch211-26b3.4/125898124 [CNKSR2] binds samd10b/samd10a/samd12.
  ipo7 activates mapk3/mapk1.
  xpo1a/xpo1b inhibits etv6/etv7.
  siah1 binds tbl1xr1a/tbl1x/tbl1xr1b.
  siah1 activates ube2d1b group (ube2d1b, ube2d4, ube2d2, 125894821 [UBE2D], 125900887 [UBE2D], 125903094 [UBE2D]).
  frk phosphorylates dok2.
  src/125888346 [SRC] phosphorylates dok2.
  tec phosphorylates dok2.
  rreb1a inhibits jun/june/125902348 [JUN].
  jun/june/125902348 [JUN] induces expression of bmp4, pfn1/125895462 [PFN]/125901940 [PFN] and dusp10.
  dusp10 inhibits mapk8b group (mapk8b, mapk9, mapk8a, mapk10) by dephosphorylation.
  mapk8b group phosphorylates jun/june/125902348 [JUN].
  mapk8b group inhibits etv6/etv7 by phosphorylation.
  etv6/etv7 represses expression of bmp4, pfn1/125895462 [PFN]/125901940 [PFN] and dusp10.
  125879037 [RAC1]/125880551 [RAC1] activates tnikb/tnika and map3k9.
  tnikb/tnika phosphorylates map3k9 and map3k7/125900956 [MAP3K7].
  tnikb/tnika binds traf6.
  traf6 binds map3k7/125900956 [MAP3K7].
  map3k7/125900956 [MAP3K7] phosphorylates map2k7 and map2k4a/map2k4b.
  map2k4a/map2k4b phosphorylates mapk8b group.
  map2k7 phosphorylates mapk8b group.
  map3k9 phosphorylates map2k7.
  ppm1bb/ppm1ba inhibits map3k9 and map3k7/125900956 [MAP3K7] by dephosphorylation.
  strn group (strn, strn4, strn3, 125903464 [STRN1_3_4]) binds mapk8b group, map2k7 and jun/june/125902348 [JUN].
  cyld3 group (cyld3, cyld2, cyldl, cyld) activates traf6.
  tab2 binds traf6 and map3k7/125900956 [MAP3K7].
  bmp4 activates bmpr1ba/bmpr1bb.
  bmpr1ba/bmpr1bb acts indirectly on mapk11 group (mapk11, mapk12a, mapk14a, mapk13, mapk14b, 125882572 [P38], zgc:171775).
  mapk11 group phosphorylates atf2 and mef2aa.
  mapk11 group indirectly induces expression of tbx2b/125898290 [TBX2].
  atf2 induces expression of duox.
  mef2aa induces expression of sod2.

[Genes]
  ets1 (125888644): protein C-ets-1 isoform X1 [K02678]
  125885879: son of sevenless [K03099]
  sos2 (125900475): son of sevenless homolog 2 [K03099]
  traf6 (125900030): TNF receptor-associated factor 6 [K03175; EC 2.3.2.27]
  etv6 (125882568): transcription factor ETV6 isoform X1 [K03211]
  etv7 (125892392): transcription factor ETV7 [K03211]
  125889970: Ras GTPase-activating protein 1 [K04352]
  125882095: epidermal growth factor receptor [K04361; EC 2.7.10.1]
  egfra (125902260): epidermal growth factor receptor [K04361; EC 2.7.10.1]
  grb2b (125879149): growth factor receptor-bound protein 2b [K04364]
  grb2a (125885663): growth factor receptor-bound protein 2a [K04364]
  braf (125882719): serine/threonine-protein kinase B-raf isoform X1 [K04365; EC 2.7.11.1]
  map2k1 (125888135): dual specificity mitogen-activated protein kinase kinase 1 isoform X1 [K04368; EC 2.7.12.2]
  mapk3 (125878991): mitogen-activated protein kinase 3 [K04371; EC 2.7.11.24]
  mapk1 (125890125): mitogen-activated protein kinase 1 [K04371; EC 2.7.11.24]
  125890647: serine/threonine-protein phosphatase 2A catalytic subunit [K04382; EC 3.1.3.16]
  125895058: serine/threonine-protein phosphatase 2A catalytic subunit [K04382; EC 3.1.3.16]
  ppp2cab (125898727): serine/threonine-protein phosphatase 2A catalytic subunit alpha isoform [K04382; EC 3.1.3.16]
  125879037: Ras-related C3 botulinum toxin substrate 1 [K04392]
  125880551: Ras-related C3 botulinum toxin substrate 1 [K04392]
  tab2 (125897007): TGF-beta-activated kinase 1 and MAP3K7-binding protein 2 isoform X1 [K04404]
  map3k9 (125900476): mitogen-activated protein kinase kinase kinase 9 [K04417; EC 2.7.11.25]
  si:ch211-1i11.3 (125892777): mitogen-activated protein kinase kinase kinase 5 [K04426; EC 2.7.11.25]
  map3k5 (125896958): mitogen-activated protein kinase kinase kinase 5 [K04426; EC 2.7.11.25]
  map3k7 (125897250): mitogen-activated protein kinase kinase kinase 7 isoform X1 [K04427; EC 2.7.11.25]
  125900956: mitogen-activated protein kinase kinase kinase 7 [K04427; EC 2.7.11.25]
  map3k4 (125903596): mitogen-activated protein kinase kinase kinase 4 isoform X1 [K04428; EC 2.7.11.25]
  map2k4a (125878978): dual specificity mitogen-activated protein kinase kinase 4a isoform X1 [K04430; EC 2.7.12.2]
  map2k4b (125880365): dual specificity mitogen-activated protein kinase kinase 4b isoform X1 [K04430; EC 2.7.12.2]
  map2k7 (125885455): dual specificity mitogen-activated protein kinase kinase 7 isoform X1 [K04431; EC 2.7.12.2]
  mapk8b (125880486): LOW QUALITY PROTEIN: mitogen-activated protein kinase 8 [K04440; EC 2.7.11.24]
  mapk9 (125894559): mitogen-activated protein kinase 9 [K04440; EC 2.7.11.24]
  mapk8a (125903016): mitogen-activated protein kinase 8 isoform X1 [K04440; EC 2.7.11.24]
  mapk10 (125905962): mitogen-activated protein kinase 10 isoform X1 [K04440; EC 2.7.11.24]
  125882572: p38 MAP kinase [K04441; EC 2.7.11.24]
  mapk11 (125882761): mitogen-activated protein kinase 11 [K04441; EC 2.7.11.24]
  mapk12a (125886996): mitogen-activated protein kinase 12 [K04441; EC 2.7.11.24]
  mapk14a (125891336): mitogen-activated protein kinase 14A isoform X1 [K04441; EC 2.7.11.24]
  zgc:171775 (125891457): STKc_p38 domain-containing protein [K04441; EC 2.7.11.24]
  mapk13 (125891603): mitogen-activated protein kinase 13 [K04441; EC 2.7.11.24]
  mapk14b (125897587): mitogen-activated protein kinase 14B isoform X1 [K04441; EC 2.7.11.24]
  jun (125895951): transcription factor AP-1 [K04448]
  125902348: transcription factor Jun-like [K04448]
  june (125906209): junE proto-oncogene, AP-1 transcription factor subunit [K04448]
  atf2 (125899825): cyclic AMP-dependent transcription factor ATF-2 isoform X1 [K04450]
  ppm1bb (125881116): protein phosphatase 1bb isoform X1 [K04461; EC 3.1.3.16]
  ppm1ba (125903226): protein phosphatase 1B isoform X1 [K04461; EC 3.1.3.16]
  tle3a (125887378): transducin-like enhancer protein 3-A [K04497]
  125889766: groucho [K04497]
  125890692: groucho [K04497]
  tle2a (125896277): transducin-like enhancer protein 2a isoform X1 [K04497]
  tle2b (125896278): transducin-like enhancer protein 4 isoform X1 [K04497]
  tle3b (125901363): transducin-like enhancer protein 3-B isoform X1 [K04497]
  siah1 (125887708): E3 ubiquitin-protein ligase Siah1 isoform X1 [K04506; EC 2.3.2.27]
  tbl1xr1a (125895879): F-box-like/WD repeat-containing protein TBL1XR1a [K04508]
  tbl1x (125899836): F-box-like/WD repeat-containing protein TBL1X [K04508]
  tbl1xr1b (125902227): F-box-like/WD repeat-containing protein TBL1XR1b [K04508]
  sod2 (125896581): superoxide dismutase [Mn], mitochondrial [K04564; EC 1.15.1.1]
  bmp4 (125901407): bone morphogenetic protein 4 [K04662]
  125888346: tyrosine-protein kinase Src [K05704; EC 2.7.10.2]
  src (125891839): tyrosine-protein kinase Src [K05704; EC 2.7.10.2]
  pfn1 (125883809): profilin-1 [K05759]
  125895462: profilin-2-like isoform X1 [K05759]
  125901940: profilin-2-like isoform X1 [K05759]
  shc1 (125892594): SHC-transforming protein 1 isoform X1 [K06279]
  ube2d1b (125881027): ubiquitin-conjugating enzyme E2 D [K06689; EC 2.3.2.23]
  ube2d4 (125890379): ubiquitin-conjugating enzyme E2 D [K06689; EC 2.3.2.23]
  ube2d2 (125894277): ubiquitin-conjugating enzyme E2 D [K06689; EC 2.3.2.23]
  125894821: ubiquitin-conjugating enzyme E2 D [K06689; EC 2.3.2.23]
  125900887: ubiquitin-conjugating enzyme E2 D [K06689; EC 2.3.2.23]
  125903094: ubiquitin-conjugating enzyme E2 D [K06689; EC 2.3.2.23]
  ptpn11b (125891641): tyrosine-protein phosphatase non-receptor type 11 [K07293; EC 3.1.3.48]
  ptpn11a (125906059): tyrosine-protein phosphatase non-receptor type 11 [K07293; EC 3.1.3.48]
  tec (125883909): tyrosine-protein kinase Tec [K07364; EC 2.7.10.2]
  zgc:55558 (125880010): GTPase KRas [K07827]
  kras (125887085): GTPase KRas isoform X1 [K07827]
  nr2e1 (125897009): nuclear receptor subfamily 2 group E member 1 [K08545]
  cyld3 (125884033): ubiquitin carboxyl-terminal hydrolase CYLD [K08601; EC 3.4.19.12]
  cyld2 (125893905): ubiquitin carboxyl-terminal hydrolase CYLD [K08601; EC 3.4.19.12]
  cyldl (125895324): ubiquitin carboxyl-terminal hydrolase CYLD [K08601; EC 3.4.19.12]
  cyld (125901872): ubiquitin carboxyl-terminal hydrolase CYLD [K08601; EC 3.4.19.12]
  tnikb (125881515): TRAF2 and NCK interacting kinase [K08840; EC 2.7.11.1]
  tnika (125901444): TRAF2 and NCK interacting kinase [K08840; EC 2.7.11.1]
  frk (125897636): fyn-related kinase [K08892; EC 2.7.10.2]
  mef2aa (125886931): myocyte enhancer factor 2aa isoform X1 [K09260]
  tbx2b (125889081): T-box transcription factor TBX2b [K10176]
  125898290: T-box transcription factor TBX2b-like isoform X1 [K10176]
  rasa3 (125901852): Ras GTPase-activating protein 3 [K12380]
  duox (125887379): dual oxidase [K13411; EC 1.6.3.1, 1.11.1.-]
  bmpr1ba (125890542): bone morphogenetic protein receptor type-1B [K13578; EC 2.7.11.30]
  bmpr1bb (125905634): bone morphogenetic protein receptor type-1B [K13578; EC 2.7.11.30]
  xpo1a (125886027): exportin-1 [K14290]
  xpo1b (125904069): exportin-1 [K14290]
  125891195: 14-3-3 protein beta/theta/zeta [K16197]
  125892530: 14-3-3 protein beta/theta/zeta [K16197]
  ywhaba (125893387): 14-3-3 protein beta/alpha-A [K16197]
  125900660: 14-3-3 protein beta/theta/zeta [K16197]
  125904494: 14-3-3 protein beta/theta/zeta [K16197]
  spry2 (125885094): protein sprouty homolog 2 [K17383]
  cnksr2a (125881902): connector enhancer of kinase suppressor of Ras 2 [K17536]
  si:ch211-26b3.4 (125894897): connector enhancer of kinase suppressor of Ras 2 [K17536]
  125898124: connector enhancer of kinase suppressor of Ras 2 [K17536]
  strn (125886354): striatin 1/3/4 [K17608]
  strn4 (125888908): striatin 1/3/4 [K17608]
  strn3 (125900849): striatin 1/3/4 [K17608]
  125903464: striatin 1/3/4 [K17608]
  ksr2 (125890069): kinase suppressor of Ras 2 [K18529; EC 2.7.11.1]
  rreb1a (125882093): ras-responsive element-binding protein 1 isoform X1 [K20210]
  prox3 (125884042): prospero homeobox 3 isoform X1 [K20211]
  prox1a (125884969): prospero homeobox protein 1a [K20211]
  125897332: prospero homeobox protein 1-like [K20211]
  dusp10 (125896939): dual specificity protein phosphatase 10 [K20216; EC 3.1.3.16, 3.1.3.48]
  ipo7 (125901443): importin-7 [K20223]
  cicb (125893077): protein capicua homolog isoform X1 [K20225]
  cica (125904360): protein capicua homolog isoform X1 [K20225]
  dok2 (125890869): docking protein 2 [K20234]
  samd10b (125891506): sterile alpha motif domain-containing protein 10/12 [K28209]
  samd10a (125891747): sterile alpha motif domain-containing protein 10/12 [K28209]
  samd12 (125904956): sterile alpha motif domain-containing protein 10/12 [K28209]

Name of this pathway: MAPK signaling pathway - fly - Epinephelus fuscoguttatus (brown-marbled grouper)
KEGG pathway efo04013
Class: Environmental Information Processing > Signal transduction
